Nucleotide salvage pathway in Prevotella bivia DSM 20514
Subsystem of AGORA2 Prevotella bivia DSM 20514, a genome-scale metabolic model of Prevotella bivia DSM 20514, version 2.01. It holds 4 reactions and 3 genes.
Reactions are grouped by the subsystem they have in other AGORA2 strains.

- Adenine + 5-Phospho-alpha-D-ribose 1-diphosphate → AMP + Diphosphate in the cytoplasm. Adenine Phosphoribosyltransferase (EC 2.4.2.7, 2.4.2.8), encoded by g.27853.CDS.1183. Rhea 16612; KEGG R00190; MetaNetX MNXR95482.
- Guanine + 5-Phospho-alpha-D-ribose 1-diphosphate → GMP + Diphosphate in the cytoplasm. Guanine Phosphoribosyltransferase (EC 2.4.2.22, 2.4.2.7, 2.4.2.8), encoded by g.27853.CDS.1425. Rhea 25427; KEGG R01229; MetaNetX MNXR100409.
- Hypoxanthine + 5-Phospho-alpha-D-ribose 1-diphosphate → IMP + Diphosphate in the cytoplasm. Hypoxanthine Phosphoribosyltransferase (Hypoxanthine) (EC 2.4.2.8), encoded by g.27853.CDS.1425. Rhea 17976; KEGG R01132; MetaNetX MNXR100752.
- 5-Phospho-alpha-D-ribose 1-diphosphate + uracil → Diphosphate + UMP in the cytoplasm. uracil phosphoribosyltransferase (EC 2.4.2.9), encoded by unknown gene and g.27853.CDS.1498. KEGG R00966; MetaNetX MNXR105142.

Genes: g.27853.CDS.1183, g.27853.CDS.1425, g.27853.CDS.1498